FAD biosynthesis in Faecalicatena contorta

Class: Cofactor biosynthesis. Proteins placed by automatic annotation (unreviewed entries).

Sub-pathway: FAD from FMN
Step 1 of 1: FAD synthase (EC 2.7.7.2); riboflavin kinase (EC 2.7.1.26). Genes: SAMN05216529_101262 (A0A316A3J3)
  FMN + ATP + H(+) = FAD + diphosphate [RHEA:17237]
  riboflavin + ATP = FMN + ADP + H(+) [RHEA:14357]
